Amino acids and related molecules in Virgibacillus necropolis LMG 19488
Subsystem of EMBL GEMs Virgibacillus necropolis LMG 19488, a genome-scale metabolic model of Virgibacillus necropolis LMG 19488. It holds 21 reactions and 18 genes.
The model file names no subsystems; reactions are grouped by the subsystem or pathway that their identifiers have in BiGG, VMH, KEGG or MetaCyc, so a group may be only a fragment of its pathway.

reaction | equation | compartment | EC | gene rule | PMID
Acetylornithine deacetylase | N2-Acetyl-L-ornithine + H2O → Acetate + L Ornithine | cytosol | 3.5.1.14, 3.5.1.16 | WP_089531231.1 | -
N6 acetyl LL 2 6 diaminoheptanedioate amidohydrolase | H2O + N6 Acetyl LL 2 6 diaminopimelate ⇌ LL-2,6-Diaminoheptanedioate + Acetate | cytosol | - | WP_089532922.1 | -
Ornithine carbamoyltransferase | Carbamoyl phosphate + L Ornithine ⇌ L-Citrulline + H+ + Phosphate | cytosol | 2.1.3.3 | WP_089530153.1 | -
Ornithine transaminase | 2-Oxoglutarate + L Ornithine → L-Glutamate + L-Glutamate 5-semialdehyde | cytosol | 2.6.1.13 | WP_089533545.1 | -
Acetyl L L diaminopimelate aminotransferase | L-Glutamate + N Acetyl L 2 amino 6 oxopimelate → 2-Oxoglutarate + N6 Acetyl LL 2 6 diaminopimelate | cytosol | - | - | -
Histidinol phosphate transaminase | L-Glutamate + 3-(Imidazol-4-yl)-2-oxopropyl phosphate → 2-Oxoglutarate + H+ + L-Histidinol phosphate | cytosol | 2.6.1.9 | WP_089532909.1 or WP_089534174.1 | -
Tetrahydrodipicolinate acetyltransferase | Acetyl-CoA + H2O + 2,3,4,5-Tetrahydrodipicolinate → CoA + N Acetyl L 2 amino 6 oxopimelate | cytosol | 2.3.1.-, 2.3.1.89 | WP_089531178.1 | -
Arginase | L-Arginine + H2O → Urea + L Ornithine | cytosol | 3.5.3.1 | WP_089530207.1 | -
Dihydroxy acid dehydratase  2 3 dihydroxy 3 methylpentanoate | (R)-2,3-Dihydroxy-3-methylpentanoate → H2O + R 2 Oxo 3 methylpentanoate | cytosol | - | - | -
Isoleucine dehydrogenase | H2O + L-Isoleucine + NAD+ ⇌ H+ + NADH + Ammonium + R 2 Oxo 3 methylpentanoate | cytosol | 1.4.1.20, 1.4.1.9 | WP_089532171.1 | -
3 hydroxyisobutyrate dehydrogenase | NAD+ + 3-Hydroxy-2-methylpropanoate → H+ + NADH + 2R 2 Methyl 3 oxopropanoate | cytosol | - | - | -
Imidazole glycerol 3 phosphate synthase | L-Glutamine + 5-[(5-phospho-1-deoxyribulos-1-ylamino)methylideneamino]-1-(5-phosphoribosyl)imidazole-4-carboxamide → 5-Amino-1-(5-Phospho-D-ribosyl)imidazole-4-carboxamide + D-erythro-1-(Imidazol-4-yl)glycerol 3-phosphate + L-Glutamate + 2 H+ | cytosol | 2.4.2.-, 4.1.3.-, 4.3.2. | WP_089534176.1 | -
Imidazoleglycerol phosphate dehydratase | D-erythro-1-(Imidazol-4-yl)glycerol 3-phosphate + H+ → H2O + 3-(Imidazol-4-yl)-2-oxopropyl phosphate | cytosol | 4.2.1.19 | WP_089534173.1 | -
Imidazolonepropionase | H2O + 4-Imidazolone-5-propanoate → N-Formimidoyl-L-glutamate | cytosol | 3.5.2, 3.5.2.7 | WP_089530558.1 | -
Methylmalonate semialdehyde dehydrogenase  acylating | CoA + NAD+ + S Methylmalonate semialdehyde → CO2 + NADH + Propanoyl-CoA | cytosol | - | WP_089530988.1 | -
Phosphoribosyl AMP cyclohydrolase | H+ + H2O + 1-(5-Phosphoribosyl)-AMP → 1-(5-Phosphoribosyl)-5-[(5-phosphoribosylamino)methylideneamino]imidazole-4-carboxamide | cytosol | 3.5.4.19 | WP_089534177.1 | -
O succinylhomoserine lyase  methanethiol | O-Succinyl-L-homoserine + Methanethiol → H+ + L-Methionine + Succinate | cytosol | 4.2.99.9 | WP_089530167.1 | -
L methionine S oxide reductase  H2O2 | Hydrogen peroxide + L-Methionine → H2O + L Methionine S oxide | cytosol | - | WP_089532413.1 | -
L methionine S oxide reductase  trdrd | Reduced thioredoxin + L Methionine S oxide → H2O + L-Methionine + Oxidized thioredoxin | cytosol | 1.8.4.13, 1.8.4.14 | WP_089532413.1 | -
Tryptophanase  L cysteine | L-Cysteine + H2O → H+ + Hydrogen sulfide + Ammonium + Pyruvate | cytosol | 4.4.1.1, 4.4.1.28, 4.4.1.8 | WP_089533616.1 | -
2 keto 4 methylthiobutyrate transamination | L-Aspartate + 2-keto-4-methylthiobutyrate → L-Methionine + Oxaloacetate | cytosol | - | WP_089531479.1 | -

Genes: WP_089531231.1, WP_089532922.1, WP_089531178.1, WP_089530207.1, WP_089532909.1, WP_089534174.1, WP_089534176.1, WP_089534173.1, WP_089532171.1, WP_089530558.1, WP_089532413.1, WP_089530988.1, WP_089530153.1, WP_089533545.1, WP_089534177.1, WP_089530167.1, WP_089533616.1, WP_089531479.1